A KEGG organism pathway
Organism: Symphalangus syndactylus (siamang) (Eukaryotes > Animals > Mammals > Primates)
Genes are placed on KEGG's reference pathway by orthology. The organism may not use every step.

[Interactions and regulation (reference wiring, genes placed by orthology)]
  Key: -> activation, -| inhibition, => induced expression, =| repressed expression, --- binding, -+- dissociation, ..> indirect effect, -/- lost interaction, ... state change.
  Triiodothyronine -| PRKAA2 group (PRKAA2, PRKAA1, PRKAB1, PRKAB2, PRKAG2, PRKAG3, PRKAG1) (indirect effect)
  PRKAA2 group -| L-Noradrenaline (indirect effect)
  L-Noradrenaline -> ADRB3
  ADRB3 -> GNAS/129474810 [GNAS]
  GNAS/129474810 [GNAS] -> ADCY1 group (ADCY1, ADCY2, ADCY3, ADCY4, ADCY5, ADCY6, ADCY7, ADCY8, ADCY9)
  ADCY1 group -> 3',5'-Cyclic AMP
  3',5'-Cyclic AMP -> PRKACA/PRKACG/PRKACB
  PRKACA/PRKACG/PRKACB -> PLIN1; LIPE; CREB1 group (CREB1, CREB3L3, CREB3L1, CREB3L2, CREB3, CREB3L4, CREB5); KDM3A/KDM3B; MAP3K5 (phosphorylation)
  MAP3K5 -> MAP2K3 (phosphorylation)
  MAP2K3 -> MAPK12 group (MAPK12, MAPK11, MAPK13, MAPK14) (phosphorylation)
  MAPK12 group -> PPARGC1A; ATF2 (phosphorylation)
  PPARGC1A => UCP1
  ATF2 => PPARGC1A; FGF21; ZNF516; UCP1
  ZNF516 --- KDM1A
  KDM3A/KDM3B --- SMARCA4 group (SMARCA4, SMARCA2, SMARCB1, SMARCC2, SMARCC1, SMARCD2, SMARCD3, SMARCD1, SMARCE1, ACTG1, ACTB, ACTL6A, ACTL6B, ARID1A, ARID1B, DPF1, DPF3); PPARG
  KDM3A/KDM3B => UCP1
  SMARCA4 group --- PPARG
  CREB1 group => ZNF516; UCP1
  PLIN1 ..> LIPE
  Anandamide -> CNR1
  CNR1 -| ADCY1 group
  2-Arachidonoylglycerol -> CNR1
  PRDM16 --- ZNF516; KDM1A
  Nicotine -| PRKAA2 group (indirect effect)
  Estradiol-17beta -| PRKAA2 group (indirect effect)
  GCG -| PRKAA2 group (indirect effect)
  BMP8B/129469045 [BMP8] -| PRKAA2 group (indirect effect)
  Fatty acid -> UCP1
  FGF21 -> FGFR1
  FGFR1 -> FRS2
  FRS2 -> GRB2
  GRB2 -> SOS1/SOS2
  SOS1/SOS2 -> HRAS/KRAS/NRAS
  HRAS/KRAS/NRAS -> RPS6KA1 group (RPS6KA1, RPS6KA3, RPS6KA6, RPS6KA2) (indirect effect)
  RPS6KA1 group -| TSC1/TSC2 (phosphorylation)
  TSC1/TSC2 -| RHEB
  RHEB -> RPTOR; MTOR; MLST8
  MTOR --- MLST8
  MTOR -> RPS6KB1/RPS6KB2 (phosphorylation)
  RPS6KB1/RPS6KB2 -> 129459682 [RP-S6e]/129471672 [RP-S6e]/129490351 [RP-S6e] (phosphorylation)
  129459682 [RP-S6e]/129471672 [RP-S6e]/129490351 [RP-S6e] => UCP1; FGF21
  RPTOR --- MTOR
  KLB --- FGFR1
  NPR1 -> 3',5'-Cyclic GMP
  3',5'-Cyclic GMP -> PRKG1/PRKG2
  PRKG1/PRKG2 -> PLIN1; LIPE; MAPK12 group (phosphorylation)
  AKT1S1 -| RPTOR; MTOR

[Genes]
  SDHA (129464751): succinate dehydrogenase (ubiquinone) flavoprotein subunit [K00234; EC 1.3.5.1]
  129464979: succinate dehydrogenase (ubiquinone) flavoprotein subunit [K00234; EC 1.3.5.1]
  134732860: succinate dehydrogenase (ubiquinone) flavoprotein subunit [K00234; EC 1.3.5.1]
  SDHB (129472527): succinate dehydrogenase (ubiquinone) iron-sulfur subunit [K00235; EC 1.3.5.1]
  SDHC (134734479): succinate dehydrogenase (ubiquinone) cytochrome b560 subunit [K00236]
  129462762: succinate dehydrogenase (ubiquinone) membrane anchor subunit [K00237]
  SDHD (129479658): succinate dehydrogenase (ubiquinone) membrane anchor subunit [K00237]
  129485040: succinate dehydrogenase (ubiquinone) membrane anchor subunit [K00237]
  UQCRFS1 (129459892): ubiquinol-cytochrome c reductase iron-sulfur subunit [K00411; EC 7.1.1.8]
  CYTB (9072801): ubiquinol-cytochrome c reductase cytochrome b subunit [K00412]
  CYC1 (129486926): ubiquinol-cytochrome c reductase cytochrome c1 subunit [K00413]
  UQCRC1 (129482370): ubiquinol-cytochrome c reductase core subunit 1 [K00414]
  UQCRC2 (129493207): ubiquinol-cytochrome c reductase core subunit 2 [K00415]
  129468005: ubiquinol-cytochrome c reductase subunit 6 [K00416]
  UQCRH (129469150): ubiquinol-cytochrome c reductase subunit 6 [K00416]
  129486074: cytochrome b-c1 complex subunit 7-like [K00417]
  129480316: ubiquinol-cytochrome c reductase subunit 8 [K00418]
  UQCRQ (129493375): ubiquinol-cytochrome c reductase subunit 8 [K00418]
  UQCR10 (129467880): ubiquinol-cytochrome c reductase subunit 9 [K00419]
  129476394: ubiquinol-cytochrome c reductase subunit 9 [K00419]
  UQCR11 (129465977): ubiquinol-cytochrome c reductase subunit 10 [K00420]
  129480563: ubiquinol-cytochrome c reductase subunit 10 [K00420]
  MGLL (129471311): acylglycerol lipase [K01054; EC 3.1.1.23]
  ACSL5 (129466065): long-chain-fatty-acid---CoA ligase [K01897; EC 6.2.1.3]
  ACSL4 (129475148): long-chain-fatty-acid---CoA ligase [K01897; EC 6.2.1.3]
  ACSL1 (129481310): long-chain-fatty-acid---CoA ligase [K01897; EC 6.2.1.3]
  ACSL3 (129488502): long-chain-fatty-acid---CoA ligase [K01897; EC 6.2.1.3]
  ACSL6 (129493327): long-chain-fatty-acid---CoA ligase [K01897; EC 6.2.1.3]
  ATP8 (9072793): F-type H+-transporting ATPase subunit 8 [K02125]
  129471374: F-type H+-transporting ATPase subunit a [K02126]
  ATP6 (9072791): F-type H+-transporting ATPase subunit a [K02126]
  ATP5PB (134734147): F-type H+-transporting ATPase subunit b [K02127]
  129458530: F-type H+-transporting ATPase subunit c [K02128]
  129463904: F-type H+-transporting ATPase subunit c [K02128]
  ATP5MC2 (129466130): F-type H+-transporting ATPase subunit c [K02128]
  ATP5MC1 (129470572): F-type H+-transporting ATPase subunit c [K02128]
  129475638: F-type H+-transporting ATPase subunit c [K02128]
  ATP5MC3 (129488075): F-type H+-transporting ATPase subunit c [K02128]
  129489488: F-type H+-transporting ATPase subunit c [K02128]
  ATP5ME (129464588): F-type H+-transporting ATPase subunit e [K02129]
  129469833: F-type H+-transporting ATPase subunit f [K02130]
  129478334: F-type H+-transporting ATPase subunit f [K02130]
  129481693: F-type H+-transporting ATPase subunit f [K02130]
  ATP5MF (129489628): F-type H+-transporting ATPase subunit f [K02130]
  ATP5PF (129482870): F-type H+-transporting ATPase subunit 6 [K02131]
  ATP5F1A (129457901): F-type H+-transporting ATPase subunit alpha [K02132]
  ATP5F1B (129465163): F-type H+-transporting ATPase subunit beta [K02133; EC 7.1.2.2]
  ATP5F1D (129465708): F-type H+-transporting ATPase subunit delta [K02134]
  134732569: F-type H+-transporting ATPase subunit epsilon [K02135]
  ATP5F1E (134735885): F-type H+-transporting ATPase subunit epsilon [K02135]
  ATP5F1C (129491865): F-type H+-transporting ATPase subunit gamma [K02136]
  ATP5PO (129482950): F-type H+-transporting ATPase subunit O [K02137]
  ATP5PD (129461806): F-type H+-transporting ATPase subunit d [K02138]
  129464940: F-type H+-transporting ATPase subunit g [K02140]
  ATP5MGL (129467792): F-type H+-transporting ATPase subunit g [K02140]
  ATP5MG (129479737): F-type H+-transporting ATPase subunit g [K02140]
  COX1 (9072796): cytochrome c oxidase subunit 1 [K02256; EC 7.1.1.9]
  COX10 (129469518): heme o synthase [K02257; EC 2.5.1.141]
  COX11 (129470693): cytochrome c oxidase assembly protein subunit 11 [K02258]
  COX15 (129467741): heme a synthase [K02259; EC 1.17.99.9]
  COX17 (129471552): cytochrome c oxidase assembly protein subunit 17 [K02260]
  COX3 (9072790): cytochrome c oxidase subunit 3 [K02262]
  COX4I2 (129474719): cytochrome c oxidase subunit 4 [K02263]
  129488188: cytochrome c oxidase subunit 4 [K02263]
  COX4I1 (129493518): cytochrome c oxidase subunit 4 [K02263]
  COX5A (129482243): cytochrome c oxidase subunit 5a [K02264]
  129486158: cytochrome c oxidase subunit 5a [K02264]
  129488742: cytochrome c oxidase subunit 5a [K02264]
  134734605: cytochrome c oxidase subunit 5a [K02264]
  COX5B (129462142): cytochrome c oxidase subunit 5b [K02265]
  129492190: cytochrome c oxidase subunit 5b [K02265]
  134733490: cytochrome c oxidase subunit 5b [K02265]
  COX6A1 (129460148): cytochrome c oxidase subunit 6a [K02266]
  COX6A2 (129493176): cytochrome c oxidase subunit 6a [K02266]
  COX6B2 (129460027): cytochrome c oxidase subunit 6b [K02267]
  COX6B1 (129461159): cytochrome c oxidase subunit 6b [K02267]
  129463189: cytochrome c oxidase subunit 6c [K02268]
  COX6C (129486659): cytochrome c oxidase subunit 6c [K02268]
  COX7A1 (129460995): cytochrome c oxidase subunit 7a [K02270]
  COX7A2L (129462721): cytochrome c oxidase subunit 7a [K02270]
  COX7A2 (129469408): cytochrome c oxidase subunit 7a [K02270]
  129491698: cytochrome c oxidase subunit 7a [K02270]
  129463206: cytochrome c oxidase subunit 7b [K02271]
  COX7B2 (129464467): cytochrome c oxidase subunit 7b [K02271]
  129467246: cytochrome c oxidase subunit 7b [K02271]
  129468796: cytochrome c oxidase subunit 7b [K02271]
  129474679: cytochrome c oxidase subunit 7b [K02271]
  COX7B (129476008): cytochrome c oxidase subunit 7b [K02271]
  129490577: cytochrome c oxidase subunit 7b [K02271]
  129458753: cytochrome c oxidase subunit 7c [K02272]
  129463131: cytochrome c oxidase subunit 7c [K02272]
  129464205: cytochrome c oxidase subunit 7c [K02272]
  129464971: cytochrome c oxidase subunit 7c [K02272]
  129491029: cytochrome c oxidase subunit 7c [K02272]
  COX7C (129493285): cytochrome c oxidase subunit 7c [K02272]
  129459575: cytochrome c oxidase subunit 8 [K02273]
  COX8A (129459646): cytochrome c oxidase subunit 8 [K02273]
  COX8C (129487508): cytochrome c oxidase subunit 8 [K02273]
  HRAS (129471483): (RefSeq) GTPase HRas isoform X2 [K02833]
  129459682: small subunit ribosomal protein S6e [K02991]
  129471672: small subunit ribosomal protein S6e [K02991]
  129490351: small subunit ribosomal protein S6e [K02991]
  SOS1 (129463149): son of sevenless [K03099]
  SOS2 (129487914): son of sevenless [K03099]
  ND1 (9072789): NADH-ubiquinone oxidoreductase chain 1 [K03878; EC 7.1.1.2]
  ND2 (9072795): NADH-ubiquinone oxidoreductase chain 2 [K03879; EC 7.1.1.2]
  ND3 (9072794): NADH-ubiquinone oxidoreductase chain 3 [K03880; EC 7.1.1.2]
  ND4 (9072799): NADH-ubiquinone oxidoreductase chain 4 [K03881; EC 7.1.1.2]
  ND4L (9072797): NADH-ubiquinone oxidoreductase chain 4L [K03882; EC 7.1.1.2]
  ND5 (9072798): NADH-ubiquinone oxidoreductase chain 5 [K03883; EC 7.1.1.2]
  ND6 (9072800): NADH-ubiquinone oxidoreductase chain 6 [K03884; EC 7.1.1.2]
  NDUFS1 (129488325): NADH dehydrogenase (ubiquinone) Fe-S protein 1 [K03934; EC 7.1.1.2]
  NDUFS2 (134734461): NADH dehydrogenase (ubiquinone) Fe-S protein 2 [K03935; EC 7.1.1.2]
  NDUFS3 (129484144): NADH dehydrogenase (ubiquinone) Fe-S protein 3 [K03936; EC 7.1.1.2]
  NDUFS4 (129467291): NADH dehydrogenase (ubiquinone) Fe-S protein 4 [K03937]
  NDUFS5 (129469058): NADH dehydrogenase (ubiquinone) Fe-S protein 5 [K03938]
  NDUFS6 (129464509): NADH dehydrogenase (ubiquinone) Fe-S protein 6 [K03939]
  NDUFS7 (129465763): NADH dehydrogenase (ubiquinone) Fe-S protein 7 [K03940; EC 7.1.1.2]
  NDUFS8 (129478714): NADH dehydrogenase (ubiquinone) Fe-S protein 8 [K03941; EC 7.1.1.2]
  NDUFV1 (129478606): NADH dehydrogenase (ubiquinone) flavoprotein 1 [K03942; EC 7.1.1.2]
  NDUFV2 (129460486): NADH dehydrogenase (ubiquinone) flavoprotein 2 [K03943; EC 7.1.1.2]
  NDUFV3 (129483035): NADH dehydrogenase (ubiquinone) flavoprotein 3 [K03944]
  NDUFA1 (129475567): NADH dehydrogenase (ubiquinone) 1 alpha subcomplex subunit 1 [K03945]
  129475584: NADH dehydrogenase (ubiquinone) 1 alpha subcomplex subunit 2 [K03946]
  NDUFA2 (129486290): NADH dehydrogenase (ubiquinone) 1 alpha subcomplex subunit 2 [K03946]
  NDUFA3 (129460755): NADH dehydrogenase (ubiquinone) 1 alpha subcomplex subunit 3 [K03947]
  129492593: NADH dehydrogenase (ubiquinone) 1 alpha subcomplex subunit 3 [K03947]
  COXFA4L2 (129466041): NADH dehydrogenase (ubiquinone) 1 alpha subcomplex subunit 4 [K03948]
  129478480: NADH dehydrogenase (ubiquinone) 1 alpha subcomplex subunit 4 [K03948]
  COXFA4 (129479456): NADH dehydrogenase (ubiquinone) 1 alpha subcomplex subunit 4 [K03948]
  129490163: NADH dehydrogenase (ubiquinone) 1 alpha subcomplex subunit 4 [K03948]
  134734643: NADH dehydrogenase (ubiquinone) 1 alpha subcomplex subunit 4 [K03948]
  134734817: NADH dehydrogenase (ubiquinone) 1 alpha subcomplex subunit 4 [K03948]
  129457809: NADH dehydrogenase (ubiquinone) 1 alpha subcomplex subunit 5 [K03949]
  129462140: NADH dehydrogenase (ubiquinone) 1 alpha subcomplex subunit 5 [K03949]
  129471400: NADH dehydrogenase (ubiquinone) 1 alpha subcomplex subunit 5 [K03949]
  NDUFA5 (129484955): NADH dehydrogenase (ubiquinone) 1 alpha subcomplex subunit 5 [K03949]
  129490354: NADH dehydrogenase (ubiquinone) 1 alpha subcomplex subunit 5 [K03949]
  NDUFA6 (129468062): NADH dehydrogenase (ubiquinone) 1 alpha subcomplex subunit 6 [K03950]
  NDUFA7 (129460018): NADH dehydrogenase (ubiquinone) 1 alpha subcomplex subunit 7 [K03951]
  NDUFA8 (129478934): NADH dehydrogenase (ubiquinone) 1 alpha subcomplex subunit 8 [K03952]
  NDUFA9 (129483509): NADH dehydrogenase (ubiquinone) 1 alpha subcomplex subunit 9 [K03953]
  NDUFA10 (129488657): NADH dehydrogenase (ubiquinone) 1 alpha subcomplex subunit 10 [K03954]
  NDUFAB1 (129457522): NADH dehydrogenase (ubiquinone) 1 alpha/beta subcomplex 1, acyl-carrier protein [K03955]
  NDUFA11 (129466463): NADH dehydrogenase (ubiquinone) 1 alpha subcomplex subunit 11 [K03956]
  129482644: NADH dehydrogenase (ubiquinone) 1 beta subcomplex subunit 1 [K03957]
  NDUFB1 (129487524): NADH dehydrogenase (ubiquinone) 1 beta subcomplex subunit 1 [K03957]
  NDUFB2 (129485089): NADH dehydrogenase (ubiquinone) 1 beta subcomplex subunit 2 [K03958]
  129487454: NADH dehydrogenase (ubiquinone) 1 beta subcomplex subunit 3 [K03959]
  NDUFB3 (129488265): NADH dehydrogenase (ubiquinone) 1 beta subcomplex subunit 3 [K03959]
  NDUFB4 (129470996): NADH dehydrogenase (ubiquinone) 1 beta subcomplex subunit 4 [K03960]
  129475229: NADH dehydrogenase (ubiquinone) 1 beta subcomplex subunit 4 [K03960]
  129481075: NADH dehydrogenase (ubiquinone) 1 beta subcomplex subunit 4 [K03960]
  134735490: NADH dehydrogenase (ubiquinone) 1 beta subcomplex subunit 4 [K03960]
  129476342: NADH dehydrogenase (ubiquinone) 1 beta subcomplex subunit 5 [K03961]
  NDUFB5 (134733124): NADH dehydrogenase (ubiquinone) 1 beta subcomplex subunit 5 [K03961]
  129470411: NADH dehydrogenase (ubiquinone) 1 beta subcomplex subunit 6 [K03962]
  NDUFB6 (129490295): NADH dehydrogenase (ubiquinone) 1 beta subcomplex subunit 6 [K03962]
  NDUFB7 (129459189): NADH dehydrogenase (ubiquinone) 1 beta subcomplex subunit 7 [K03963]
  NDUFB8 (129467474): NADH dehydrogenase (ubiquinone) 1 beta subcomplex subunit 8 [K03964]
  NDUFB9 (129486795): NADH dehydrogenase (ubiquinone) 1 beta subcomplex subunit 9 [K03965]
  129459945: NADH dehydrogenase (ubiquinone) 1 beta subcomplex subunit 10 [K03966]
  NDUFB10 (129462157): NADH dehydrogenase (ubiquinone) 1 beta subcomplex subunit 10 [K03966]
  NDUFC1 (129481069): NADH dehydrogenase (ubiquinone) 1 subunit C1 [K03967]
  NDUFC2 (129484669): NADH dehydrogenase (ubiquinone) 1 subunit C2 [K03968]
  ADRB3 (129491515): adrenergic receptor beta-3 [K04143]
  CNR1 (129470500): cannabinoid receptor 1 [K04277]
  PRKACA (129460390): protein kinase A [K04345; EC 2.7.11.11]
  PRKACG (129490466): protein kinase A [K04345; EC 2.7.11.11]
  PRKACB (134733693): protein kinase A [K04345; EC 2.7.11.11]
  FGFR1 (129491526): fibroblast growth factor receptor 1 [K04362; EC 2.7.10.1]
  GRB2 (129461542): (RefSeq) growth factor receptor-bound protein 2 isoform X1 [K04364]
  RPS6KA1 (129471974): ribosomal protein S6 kinase alpha-1/2/3/6 [K04373; EC 2.7.11.1]
  RPS6KA3 (129475095): ribosomal protein S6 kinase alpha-1/2/3/6 [K04373; EC 2.7.11.1]
  RPS6KA6 (129475524): ribosomal protein S6 kinase alpha-1/2/3/6 [K04373; EC 2.7.11.1]
  RPS6KA2 (129476481): ribosomal protein S6 kinase alpha-1/2/3/6 [K04373; EC 2.7.11.1]
  MAP3K5 (129473996): mitogen-activated protein kinase kinase kinase 5 [K04426; EC 2.7.11.25]
  MAP2K3 (129461583): mitogen-activated protein kinase kinase 3 [K04432; EC 2.7.12.2]
  MAPK12 (129468569): p38 MAP kinase [K04441; EC 2.7.11.24]
  MAPK11 (129468570): p38 MAP kinase [K04441; EC 2.7.11.24]
  MAPK13 (129473645): p38 MAP kinase [K04441; EC 2.7.11.24]
  MAPK14 (129473646): p38 MAP kinase [K04441; EC 2.7.11.24]
  ATF2 (129488074): cyclic AMP-dependent transcription factor ATF-2 [K04450]
  GNAS (129474806): guanine nucleotide-binding protein G(s) subunit alpha [K04632]
  129474810: guanine nucleotide-binding protein G(s) subunit alpha [K04632]
  RPS6KB1 (129469761): ribosomal protein S6 kinase beta [K04688; EC 2.7.11.1]
  RPS6KB2 (129478361): ribosomal protein S6 kinase beta [K04688; EC 2.7.11.1]
  GCG (129489424): glucagon [K05259]
  ACTG1 (129461945): actin beta/gamma 1 [K05692]
  ACTB (129489537): actin beta/gamma 1 [K05692]
  CREB1 (129488339): cyclic AMP-responsive element-binding protein 1 [K05870]
  LIPE (129466573): hormone-sensitive lipase [K07188; EC 3.1.1.79]
  PRKAA2 (129458193): (RefSeq) 5'-AMP-activated protein kinase catalytic subunit alpha-2 isoform X1 [K07198; EC 2.7.11.31]
  PRKAA1 (129464340): (RefSeq) 5'-AMP-activated protein kinase catalytic subunit alpha-1 isoform X1 [K07198; EC 2.7.11.31]
  PRKAB1 (129461016): 5'-AMP-activated protein kinase, regulatory beta subunit [K07199]
  PRKAB2 (134734216): 5'-AMP-activated protein kinase, regulatory beta subunit [K07199]
  PRKAG2 (129485220): 5'-AMP-activated protein kinase, regulatory gamma subunit [K07200]
  PRKAG3 (129487255): 5'-AMP-activated protein kinase, regulatory gamma subunit [K07200]
  PRKAG1 (129491131): 5'-AMP-activated protein kinase, regulatory gamma subunit [K07200]
  PPARGC1A (129464766): alpha peroxisome proliferator-activated receptor gamma coactivator 1-alpha [K07202]
  MTOR (129472588): (RefSeq) serine\/threonine-protein kinase mTOR isoform X1 [K07203; EC 2.7.11.1]
  RPTOR (129462093): (RefSeq) regulatory-associated protein of mTOR isoform X1 [K07204]
  TSC1 (129478741): tuberous sclerosis 1 [K07206]
  TSC2 (129462810): tuberous sclerosis 2 [K07207]
  RHEB (129485224): Ras homolog enriched in brain [K07208]
  PRKG1 (129480494): cGMP-dependent protein kinase 1 [K07376; EC 2.7.11.12]
  KRAS (129483245): (RefSeq) GTPase KRas [K07827]
  NRAS (134734188): (RefSeq) GTPase NRas [K07828]
  ADCY1 (129489943): adenylate cyclase 1 [K08041; EC 4.6.1.1]
  ADCY2 (129464955): adenylate cyclase 2 [K08042; EC 4.6.1.1]
  ADCY3 (129468529): adenylate cyclase 3 [K08043; EC 4.6.1.1]
  ADCY4 (129489292): adenylate cyclase 4 [K08044; EC 4.6.1.1]
  ADCY5 (129471707): adenylate cyclase 5 [K08045; EC 4.6.1.1]
  ADCY6 (129491141): adenylate cyclase 6 [K08046; EC 4.6.1.1]
  ADCY7 (129492521): adenylate cyclase 7 [K08047; EC 4.6.1.1]
  ADCY8 (129486826): adenylate cyclase 8 [K08048; EC 4.6.1.1]
  ADCY9 (129462674): adenylate cyclase 9 [K08049; EC 4.6.1.1]
  MLST8 (129462651): (RefSeq) target of rapamycin complex subunit LST8 isoform X3 [K08266]
  PPARG (129471106): peroxisome proliferator-activated receptor gamma [K08530]
  CPT1A (129478799): carnitine O-palmitoyltransferase 1, liver isoform [K08765; EC 2.3.1.21]
  CPT2 (129458331): carnitine O-palmitoyltransferase 2 [K08766; EC 2.3.1.21]
  PLIN1 (129482083): perilipin-1 [K08768]
  UCP1 (129481084): solute carrier family 25 (mitochondrial uncoupling protein), member 7 [K08769]
  NDUFAF3 (129482471): NADH dehydrogenase [ubiquinone] 1 alpha subcomplex assembly factor 3 [K09008]
  CREB5 (129490105): cyclic AMP-responsive element-binding protein 5 [K09047]
  CREB3L3 (129465340): cyclic AMP-responsive element-binding protein 3 [K09048]
  CREB3L1 (129483878): cyclic AMP-responsive element-binding protein 3 [K09048]
  CREB3L2 (129485054): cyclic AMP-responsive element-binding protein 3 [K09048]
  CREB3 (129490185): cyclic AMP-responsive element-binding protein 3 [K09048]
  CREB3L4 (134734346): cyclic AMP-responsive element-binding protein 3 [K09048]
  ACTL6A (134733114): actin-like protein 6A [K11340]
  NDUFB11 (129475055): NADH dehydrogenase (ubiquinone) 1 beta subcomplex subunit 11 [K11351]
  NDUFA13 (129459159): NADH dehydrogenase (ubiquinone) 1 alpha subcomplex subunit 13 [K11353]
  SIRT6 (129466640): NAD-dependent protein deacetylase sirtuin 6 [K11416; EC 2.3.1.286]
  KDM1A (129472436): [histone H3]-N6,N6-dimethyl-L-lysine4 FAD-dependent demethylase [K11450; EC 1.14.99.66]
  SMARCA4 (129460534): SWI/SNF-related matrix-associated actin-dependent regulator of chromatin subfamily A member 2/4 [K11647; EC 5.6.2.-]
  SMARCA2 (129490448): SWI/SNF-related matrix-associated actin-dependent regulator of chromatin subfamily A member 2/4 [K11647; EC 5.6.2.-]
  SMARCB1 (129467418): SWI/SNF-related matrix-associated actin-dependent regulator of chromatin subfamily B member 1 [K11648]
  SMARCC2 (129465537): SWI/SNF-related matrix-associated actin-dependent regulator of chromatin subfamily C [K11649]
  SMARCC1 (129482776): SWI/SNF-related matrix-associated actin-dependent regulator of chromatin subfamily C [K11649]
  SMARCD2 (129470633): SWI/SNF-related matrix-associated actin-dependent regulator of chromatin subfamily D [K11650]
  SMARCD3 (129485222): SWI/SNF-related matrix-associated actin-dependent regulator of chromatin subfamily D [K11650]
  SMARCD1 (129491090): SWI/SNF-related matrix-associated actin-dependent regulator of chromatin subfamily D [K11650]
  SMARCE1 (129469724): SWI/SNF-related matrix-associated actin-dependent regulator of chromatin subfamily E member 1 [K11651]
  ACTL6B (129489669): actin-like protein 6B [K11652]
  ARID1A (129471973): AT-rich interactive domain-containing protein 1 [K11653]
  ARID1B (129475700): AT-rich interactive domain-containing protein 1 [K11653]
  NPR1 (134734337): atrial natriuretic peptide receptor 1 [K12323; EC 4.6.1.2]
  NPPA (129471864): natriuretic peptide A [K12334]
  NPPB (129472705): natriuretic peptide B [K12335]
  FRS2 (129459319): fibroblast growth factor receptor substrate 2 [K12461]
  SLC25A20 (129482440): solute carrier family 25 (mitochondrial carnitine/acylcarnitine transporter), member 20 [K15109]
  KDM3A (129461472): [histone H3]-dimethyl-L-lysine9 demethylase [K15601; EC 1.14.11.65]
  KDM3B (129486333): [histone H3]-dimethyl-L-lysine9 demethylase [K15601; EC 1.14.11.65]
  AKT1S1 (129460520): (RefSeq) proline-rich AKT1 substrate 1 isoform X1 [K16184]
  BMP8B (129469044): bone morphogenetic protein 8 [K16622]
  129469045: bone morphogenetic protein 8 [K16622]
  PNPLA2 (129471470): patatin-like phospholipase domain-containing protein 2 [K16816; EC 3.1.1.3]
  COX18 (129492261): mitochondrial inner membrane protein COX18 [K17797]
  NDUFAF1 (129482664): NADH dehydrogenase [ubiquinone] 1 alpha subcomplex assembly factor 1 [K18159]
  NDUFAF2 (129467602): NADH dehydrogenase [ubiquinone] 1 alpha subcomplex assembly factor 2 [K18160]
  NDUFAF4 (129471063): NADH dehydrogenase [ubiquinone] 1 alpha subcomplex assembly factor 4 [K18161]
  129478382: NADH dehydrogenase [ubiquinone] 1 alpha subcomplex assembly factor 4 [K18161]
  NDUFAF5 (129474366): NADH dehydrogenase [ubiquinone] 1 alpha subcomplex assembly factor 5 [K18162; EC 2.1.1.-]
  NDUFAF6 (129486621): NADH dehydrogenase [ubiquinone] 1 alpha subcomplex assembly factor 6 [K18163]
  NDUFAF7 (129463135): NADH dehydrogenase [ubiquinone] 1 alpha subcomplex assembly factor 7 [K18164]
  COA1 (129489985): cytochrome c oxidase assembly factor 1 [K18173]
  COA3 (129469387): cytochrome c oxidase assembly factor 3, animal type [K18175]
  129457478: cytochrome c oxidase assembly factor 4 [K18177]
  129460753: cytochrome c oxidase assembly factor 4 [K18177]
  COA4 (129484617): cytochrome c oxidase assembly factor 4 [K18177]
  COA5 (129462254): cytochrome c oxidase assembly factor 5 [K18178]
  134734646: cytochrome c oxidase assembly factor 5 [K18178]
  COA6 (129458389): cytochrome c oxidase assembly factor 6 [K18179]
  COA7 (129458886): cytochrome c oxidase assembly factor 7 [K18180]
  COX16 (129487716): cytochrome c oxidase assembly protein subunit 16 [K18182]
  COX19 (129471854): cytochrome c oxidase assembly protein subunit 19 [K18183]
  COX20 (129458065): cytochrome c oxidase assembly protein subunit 20 [K18184]
  PRKG2 (129492194): cGMP-dependent protein kinase 2 [K19477; EC 2.7.11.12]
  CPT1B (129467226): carnitine O-palmitoyltransferase 1, muscle isoform [K19523; EC 2.3.1.21]
  CPT1C (129459928): carnitine O-palmitoyltransferase 1, brain isoform [K19524; EC 2.3.1.21]
  DPF1 (129466926): zinc finger protein neuro-d4/cer-d4 [K22198]
  DPF3 (129487696): zinc finger protein neuro-d4/cer-d4 [K22198]
  KLB (129464613): beta-klotho [K22404]
  PRDM16 (129472293): [histone H3]-lysine9 N-methyltransferase [K22410; EC 2.1.1.367]
  ZNF516 (129491634): zinc finger protein 516 [K22411]
  FGF21 (129459298): fibroblast growth factor 21 [K22429]
  129461950: NADH dehydrogenase [ubiquinone] 1 alpha subcomplex assembly factor 8 [K24726]

Name of this pathway: Thermogenesis - Symphalangus syndactylus (siamang)
KEGG pathway ssyn04714
Class: Organismal Systems > Environmental adaptation
